Organism: Dietzia natronolimnaea. Proteins placed by automatic annotation (unreviewed entries).

Member: enoyl-CoA hydratase (EC 4.2.1.17). Genes: CEY15_07755 (A0A2A2WQK7)
  a (3S)-3-hydroxyacyl-CoA = a (2E)-enoyl-CoA + H2O [RHEA:16105]
  a 4-saturated-(3S)-3-hydroxyacyl-CoA = a (3E)-enoyl-CoA + H2O [RHEA:20724]
Member: 3-hydroxyacyl-CoA dehydrogenase (EC 1.1.1.35). Genes: CEY15_13475 (A0A2A2WMH9), CEY15_07605 (A0A2A2WRB2)
  a (3S)-3-hydroxyacyl-CoA + NAD(+) = a 3-oxoacyl-CoA + NADH + H(+) [RHEA:22432]

Pathway: fatty acid beta-oxidation (lipid metabolism) in Dietzia natronolimnaea.
